Organism: Ananas comosus
Source: MapMan bin assignment (PLAZA 5.0)

Genes assigned to this bin (1):
- Aco016382

MapMan bin: Cell cycle organisation > mitosis and meiosis > chromosome segregation > centromere assembly and maintenance > centromere maintenance factor (GIP)
Identifier: 13.3.2.2.2
Parent bin: Cell cycle organisation > mitosis and meiosis > chromosome segregation > centromere assembly and maintenance
